Organism: Syncephalastrum racemosum. Proteins placed by automatic annotation (unreviewed entries).

Other members. Genes: BCR43DRAFT_491846 (A0A1X2HCK0)

Pathway: FMN biosynthesis (cofactor biosynthesis) in Syncephalastrum racemosum.
